One subsystem of EMBL GEMs Hathewaya proteolytica DSM 3090, a genome-scale metabolic model of Hathewaya proteolytica DSM 3090: 3 reactions and 1 gene.
The model file names no subsystems; reactions are grouped by the subsystem or pathway that their identifiers have in BiGG, VMH, KEGG or MetaCyc, so a group may be only a fragment of its pathway.

1. Galactose 1 phosphate uridylyltransferase, EC 2.7.7.64
   Alpha-D-Galactose 1-phosphate + H+ + UTP ⇌ Diphosphate + UDPgalactose  (cytosol)
   Genes: WP_072903762.1

2. Beta-glucuronidase (tryptophanyl)
   H2O + Tryptophanyl-beta-D-glucuronide → D-Glucuronate + H+ + L-Tryptophan  (cytosol)

3. Glucuronosyltransferase (tryptophanyl)
   L-Tryptophan + UDP-D-glucuronate ⇌ UDP + Tryptophanyl-beta-D-glucuronide  (cytosol)

Subsystem: Galactose metabolism